Peptide metabolism in Escherichia hermannii NBRC 105704
Subsystem of AGORA2 Escherichia hermannii NBRC 105704, a genome-scale metabolic model of Escherichia hermannii NBRC 105704, version 2.01. It holds 18 reactions and 6 genes.

- L-alanyl-L-aspartate + H2O <-> L-alanine + L-aspartate in the cytosol. Hydrolysis of L-alanyl-L-aspartate (EC 3.4.11.23), encoded by (g.24323.CDS.2595 or g.24323.CDS.1685) or g.24323.CDS.3969 or g.24323.CDS.816 or g.24323.CDS.4099 or g.24323.CDS.449.
- L-alanyl-L-glutamine + H2O <-> L-alanine + L-glutamine in the cytosol. Hydrolysis of L-alanyl-L-glutamine (EC 3.4.11.23), encoded by (g.24323.CDS.2595 or g.24323.CDS.1685) or g.24323.CDS.3969 or g.24323.CDS.816 or g.24323.CDS.4099 or g.24323.CDS.449.
- L-alanyl-L-glutamate + H2O <-> L-alanine + L-glutamate in the cytosol. Hydrolysis of L-alanyl-L-glutamate (EC 3.4.11.23), encoded by (g.24323.CDS.1685 or g.24323.CDS.2595) or g.24323.CDS.3969 or g.24323.CDS.816 or g.24323.CDS.4099 or g.24323.CDS.449.
- L-alanylglycine + H2O <-> L-alanine + Glycine in the cytosol. Hydrolysis of L-alanylglycine (EC 3.4.11.23), encoded by (g.24323.CDS.1685 or g.24323.CDS.2595) or g.24323.CDS.3969 or g.24323.CDS.816 or g.24323.CDS.4099 or g.24323.CDS.449.
- L-alanyl-L-histidine + H2O <-> L-alanine + L-histidine in the cytosol. Hydrolysis of L-alanyl-L-histidine (EC 3.4.11.23), encoded by (g.24323.CDS.2595 or g.24323.CDS.1685) or g.24323.CDS.3969 or g.24323.CDS.816 or g.24323.CDS.4099 or g.24323.CDS.449.
- L-alanyl-L-leucine + H2O <-> L-alanine + L-leucine in the cytosol. Hydrolysis of L-alanyl-L-leucine (EC 3.4.11.23), encoded by (g.24323.CDS.1685 or g.24323.CDS.2595) or g.24323.CDS.3969 or g.24323.CDS.816 or g.24323.CDS.4099 or g.24323.CDS.449.
- L-alanyl-L-threonine + H2O <-> L-alanine + L-threonine in the cytosol. Hydrolysis of L-alanyl-L-threonine (EC 3.4.11.23), encoded by (g.24323.CDS.1685 or g.24323.CDS.2595) or g.24323.CDS.3969 or g.24323.CDS.816 or g.24323.CDS.4099 or g.24323.CDS.449.
- H2O + L-methionyl-L-alanine <-> L-alanine + L-methionine in the cytosol. Hydrolysis of L-methionyl-L-alanine (EC 3.4.11.23), encoded by (g.24323.CDS.1685 or g.24323.CDS.2595) or g.24323.CDS.3969 or g.24323.CDS.816 or g.24323.CDS.4099 or g.24323.CDS.449.
- Glycyl-L-methionine + H2O <-> Glycine + L-methionine in the cytosol. Hydrolysis of Glycyl-L-methionine (EC 3.4.11.23), encoded by (g.24323.CDS.1685 or g.24323.CDS.2595) or g.24323.CDS.3969 or g.24323.CDS.816 or g.24323.CDS.4099 or g.24323.CDS.449.
- Glycyl-L-asparagine + H2O <-> L-asparagine + Glycine in the cytosol. Hydrolysis of Glycyl-L-asparagine (EC 3.4.11.23), encoded by (g.24323.CDS.1685 or g.24323.CDS.2595) or g.24323.CDS.3969 or g.24323.CDS.816 or g.24323.CDS.4099 or g.24323.CDS.449.
- Glycyl-L-aspartate + H2O <-> L-aspartate + Glycine in the cytosol. Hydrolysis of Glycyl-L-aspartate (EC 3.4.11.23), encoded by (g.24323.CDS.2595 or g.24323.CDS.1685) or g.24323.CDS.3969 or g.24323.CDS.816 or g.24323.CDS.4099 or g.24323.CDS.449.
- Glycyl-L-glutamine + H2O <-> L-glutamine + Glycine in the cytosol. Hydrolysis of Glycyl-L-glutamine (EC 3.4.11.23), encoded by (g.24323.CDS.1685 or g.24323.CDS.2595) or g.24323.CDS.3969 or g.24323.CDS.816 or g.24323.CDS.4099 or g.24323.CDS.449.
- Glycyl-L-glutamate + H2O <-> L-glutamate + Glycine in the cytosol. Hydrolysis of Glycyl-L-glutamate (EC 3.4.11.23), encoded by (g.24323.CDS.2595 or g.24323.CDS.1685) or g.24323.CDS.3969 or g.24323.CDS.816 or g.24323.CDS.4099 or g.24323.CDS.449.
- Glycylleucine + H2O <-> Glycine + L-leucine in the cytosol. Hydrolysis of Glycylleucine (EC 3.4.11.2), encoded by (g.24323.CDS.1685 or g.24323.CDS.2595) or g.24323.CDS.3969 or g.24323.CDS.816 or g.24323.CDS.4099 or g.24323.CDS.449.
- Glycylphenylalanine + H2O <-> Glycine + L-phenylalanine in the cytosol. Hydrolysis of Glycylphenylalanine (EC 3.4.11.2), encoded by (g.24323.CDS.2595 or g.24323.CDS.1685) or g.24323.CDS.3969 or g.24323.CDS.816 or g.24323.CDS.4099 or g.24323.CDS.449.
- Glycylproline + H2O <-> Glycine + L-proline in the cytosol. Hydrolysis of Prolylglycine (EC 3.4.13.18), encoded by (g.24323.CDS.1685 or g.24323.CDS.2595) or g.24323.CDS.3969 or g.24323.CDS.816 or g.24323.CDS.4099 or g.24323.CDS.449.
- Glycyl-L-tyrosine + H2O <-> Glycine + L-tyrosine in the cytosol. Hydrolysis of Glycyl-L-tyrosine (EC 3.4.11.23), encoded by (g.24323.CDS.2595 or g.24323.CDS.1685) or g.24323.CDS.3969 or g.24323.CDS.816 or g.24323.CDS.4099 or g.24323.CDS.449.
- Gly-Cys + H2O -> L-cysteine + Glycine in the cytosol. Gly-Cys aminopeptidase, encoded by (g.24323.CDS.1685 or g.24323.CDS.2595) or g.24323.CDS.3969 or g.24323.CDS.816 or g.24323.CDS.4099 or g.24323.CDS.449.

Genes: g.24323.CDS.2595, g.24323.CDS.1685, g.24323.CDS.3969, g.24323.CDS.816, g.24323.CDS.4099, g.24323.CDS.449